GMP biosynthesis in Nicotiana sylvestris

Class: Purine metabolism. Proteins placed by automatic annotation (unreviewed entries).

Sub-pathway: GMP from XMP (L-Gln route)
Step 1 of 1: GMP synthase (glutamine-hydrolyzing) (EC 6.3.5.2). Genes: LOC104216278 (A0A1U7V973)
  XMP + L-glutamine + ATP + H2O = GMP + L-glutamate + AMP + diphosphate + 2 H(+) [RHEA:11680]
